# Biotin metabolism - Turicimonas muris YL45
KEGG pathway tmuy00780
Organism: Turicimonas muris YL45 (Prokaryotes > Bacteria > Betaproteobacteria > Burkholderiales)
Genes are placed on KEGG's reference pathway by orthology. The organism may not use every step.
Only part of this genome's gene assignments is listed here.
Class: Metabolism > Metabolism of cofactors and vitamins

[Reactions]
* Malonyl-[acp] methyl ester => 3-Ketoglutaryl-[acp] methyl ester. Malonyl-[acp] methyl ester + Malonyl-[acyl-carrier protein] <=> 3-Ketoglutaryl-[acp] methyl ester + CO2 + Acyl-carrier protein (R10115, EC 2.3.1.179). Catalysed by 3-oxoacyl-[acyl-carrier-protein] synthase II: fabF (I5Q81_11995).
* Glutaryl-[acp] methyl ester => 3-Ketopimeloyl-[acp] methyl ester. Glutaryl-[acp] methyl ester + Malonyl-[acyl-carrier protein] <=> 3-Ketopimeloyl-[acp] methyl ester + CO2 + Acyl-carrier protein (R10119, EC 2.3.1.179). Catalysed by 3-oxoacyl-[acyl-carrier-protein] synthase II: fabF.
